Fructose and mannose metabolism in Bifidobacterium asteroides DSM 20089
Subsystem of AGORA2 Bifidobacterium asteroides DSM 20089, a genome-scale metabolic model of Bifidobacterium asteroides DSM 20089, version 2.01. It holds 8 reactions and 7 genes.

1. D-Fructose 1-Phosphate D-Glyceraldehyde-3-Phosphate-Lyase (FBA2), EC 4.1.2.13
   D-Fructose 1-phosphate ⇌ Dihydroxyacetone phosphate + D-Glyceraldehyde  (cytosol)
   Genes: fbaA

2. Hexokinase (D-Mannose:ATP) (HEX4), EC 2.7.1.1, 2.7.1.7
   ATP + D-Mannose → ADP + proton + D-Mannose 6-phosphate  (cytosol)

3. Mannose-6-Phosphate Isomerase (MAN6PI), EC 5.3.1.8
   D-Mannose 6-phosphate ⇌ D-Fructose 6-phosphate  (cytosol)
   Genes: manA

4. D-Fructose-6-phosphate D-erythrose-4-phosphate-lyase (F6PE4PL), EC 4.1.2.22
   D-Fructose 6-phosphate + hydrogenphosphate → Acetyl phosphate + D-Erythrose 4-phosphate + Water  (cytosol)
   Genes: BA20089_RS03880

5. Mannose-1-Phosphate Guanylyltransferase (GDP) (MAN1PT2), EC 2.7.7.22
   GDP + proton + D-Mannose 1-phosphate → GDP-alpha-D-mannose(2-) + hydrogenphosphate  (cytosol)
   Genes: BA20089_RS01065

6. Alpha-galactosidase (EC 3.2.1.22) (MANA4)
   Water + mannotriose (beta-1,4) ⇌ D-Galactose + Melibiose  (cytosol)
   Genes: BA20089_RS08160

7. xylose isomerase (XYLI2), EC 5.3.1.5
   D-glucose ⇌ D-Fructose  (cytosol)
   Genes: xylA

8. Hexokinase (D-Fructose:ATP) (HEX7), EC 2.7.1.1, 2.7.1.4
   ATP + D-Fructose → ADP + D-Fructose 6-phosphate + proton  (cytosol)
   Genes: BA20089_RS02020

Genes: BA20089_RS03880, fbaA, BA20089_RS02020, BA20089_RS01065, manA, BA20089_RS08160, xylA